Pathway: Bacterial secretion system - Lactobacillus ultunensis
KEGG pathway luu03070
Organism: Lactobacillus ultunensis (Prokaryotes > Bacteria > Bacilli > Lactobacillus)
Genes are placed on KEGG's reference pathway by orthology. The organism may not use every step.
Class: Environmental Information Processing > Membrane transport

[Genes]
secE (H4B44_02160): preprotein translocase subunit SecE [K03073]
secG (H4B44_02870): preprotein translocase subunit SecG [K03075]
secY (H4B44_01940): preprotein translocase subunit SecY [K03076]
yajC (H4B44_02520): preprotein translocase subunit YajC [K03210]
H4B44_10725: membrane protein insertase YidC [K03217]
yidC (H4B44_03495): membrane protein insertase YidC [K03217]
secA (H4B44_07800): preprotein translocase subunit SecA [K03070; EC 7.4.2.8]
ftsY (H4B44_04455): signal recognition particle-docking protein FtsY [K03110]
ffh (H4B44_04480): signal recognition particle protein [K03106; EC 3.6.5.4]
H4B44_10925: type IV secretory system conjugative DNA transfer family protein [K03205; EC 7.4.2.8]
